# Cell cycle organisation > cell cycle control > cyclin-dependent regulation > cyclin activities > cyclin (CYCH)

Organism: Fragaria vesca
Source: MapMan bin assignment (PLAZA 5.0)

Genes assigned to this bin (1):
- FvH4_6g06200

Identifier: 13.1.1.1.5
Parent bin: Cell cycle organisation > cell cycle control > cyclin-dependent regulation > cyclin activities
